A KEGG organism pathway
Organism: Jatrophihabitans telluris (Prokaryotes > Bacteria > Actinomycetota > Jatrophihabitans)
Genes are placed on KEGG's reference pathway by orthology. The organism may not use every step.
Only part of this genome's gene assignments is listed here.

## Genes
* eno (M6D93_05090): enolase 1/2/3 [K01689; EC 4.2.1.11]
* rho (M6D93_07575): transcription termination factor Rho [K03628]
* dnaK (M6D93_18855): molecular chaperone DnaK [K04043]
* groL (M6D93_03675): chaperonin GroEL [K04077; EC 5.6.1.7]
* groL (M6D93_16580): chaperonin GroEL [K04077; EC 5.6.1.7]
* M6D93_00460: DEAD/DEAH box helicase [K05592; EC 5.6.2.7]
* rny (M6D93_10530): ribonucrease Y [K18682; EC 3.1.-.-]
* ppk2 (M6D93_00830): polyphosphate kinase [K22468; EC 2.7.4.34]

The pathway described above: RNA degradation - Jatrophihabitans telluris
KEGG pathway jtl03018
Class: Genetic Information Processing > Folding, sorting and degradation
